# Protein biosynthesis > mRNA quality control > NGD No-Go Decay > Ribosome-associated Quality Control (RQC) complex

Organism: Zostera marina
Source: MapMan bin assignment (PLAZA 5.0)

Protein biosynthesis > mRNA quality control > NGD No-Go Decay > Ribosome-associated Quality Control (RQC) complex > E3 ubiquitin ligase component LTN1 (1):
Zosma02g21930

Protein biosynthesis > mRNA quality control > NGD No-Go Decay > Ribosome-associated Quality Control (RQC) complex > component RQC1 (1):
Zosma04g02170

Protein biosynthesis > mRNA quality control > NGD No-Go Decay > Ribosome-associated Quality Control (RQC) complex > component RQC2 (2):
- Zosma06g25320
- Zosma06g25330

Identifier: 17.3.3.2
Parent bin: Protein biosynthesis > mRNA quality control > NGD No-Go Decay
Child terms with annotated genes: Protein biosynthesis > mRNA quality control > NGD No-Go Decay > Ribosome-associated Quality Control (RQC) complex > E3 ubiquitin ligase component LTN1 (1); Protein biosynthesis > mRNA quality control > NGD No-Go Decay > Ribosome-associated Quality Control (RQC) complex > component RQC1 (1); Protein biosynthesis > mRNA quality control > NGD No-Go Decay > Ribosome-associated Quality Control (RQC) complex > component RQC2 (2)
